Organism: Rouxiella badensis. Proteins placed by automatic annotation (unreviewed entries).

Sub-pathway: GDP-alpha-D-mannose from alpha-D-mannose 1-phosphate (GTP route)
Step 1 of 1: mannose-1-phosphate guanylyltransferase (EC 2.7.7.13). Genes: BS640_06050 (A0A1X0WHY4)
  alpha-D-mannose 1-phosphate + GTP + H(+) = GDP-alpha-D-mannose + diphosphate [RHEA:15229]

Pathway: GDP-alpha-D-mannose biosynthesis (nucleotide-sugar biosynthesis) in Rouxiella badensis.
